Myo-inositol degradation into D-glucuronate in Metarhizium album ARSEF 1941

Class: Polyol metabolism. Proteins placed by automatic annotation (unreviewed entries).

Sub-pathway: D-glucuronate from myo-inositol
Step 1 of 1: inositol oxygenase (EC 1.13.99.1). Genes: MAM_03754 (A0A0B2X0L7)
  myo-inositol + O2 = D-glucuronate + H2O + H(+) [RHEA:23696]
